Organism: Mus musculus (translated from human by orthology)
Evidence: text mining, prediction, high-throughput screens or automatic expansion of pathway diagrams; not curated as such by hand

Text-mined or predicted regulation:
- Prkcb (Protein kinase C beta type) acts on [this gene product] [NetworKIN; PMID 17570479]
- Hif1a (Hypoxia-inducible factor 1-alpha) induces transcription of [this gene product] [ExTRI, RegNetwork, TRED, DoRothEA confidence D; PMID 17143338]
- Transcription factors without a cited paper, each regulates transcription of [this gene product]: Brca1, Zbtb33 [ENCODE-proximal]; Ctcf, Egr1, Ets1, Fos, Mitf, Spi1 [PAZAR, DoRothEA confidence D]; Znf318 [ReMap, DoRothEA confidence D]

Target: Pfkfb2
Identifier: B2Z894